EMBL GEMs Sphingobacterium paucimobilis HER1398: Glutamate metabolism
Organism: Sphingobacterium paucimobilis HER1398
7 reactions and 9 genes.
The model file names no subsystems; reactions are grouped by the subsystem or pathway that their identifiers have in BiGG, VMH, KEGG or MetaCyc, so a group may be only a fragment of its pathway.

reaction | equation | compartment | EC | gene rule | PMID
Glutaminase | L-Glutamine + H2O -> L-Glutamate + Ammonium | periplasm | 6.3.5.5 | WP_021068497.1 | -
Glutamine synthetase | ATP + L-Glutamate + Ammonium -> ADP + L-Glutamine + H+ + Phosphate | cytosol | 6.3.1.2 | WP_031301553.1 | -
Glutaminase | L-Glutamine + H2O -> L-Glutamate + Ammonium | cytosol | 6.3.5.5 | WP_021072148.1 | -
Glutamate Decarboxylase | L-Glutamate + H+ -> 4-Aminobutanoate + CO2 | cytosol | 4.1.1.15 | WP_021070905.1 | -
Glutamate dehydrogenase  NAD | L-Glutamate + H2O + NAD+ -> 2-Oxoglutarate + H+ + NADH + Ammonium | cytosol | 1.4.1.4 | WP_021068385.1 or WP_021069566.1 | -
Glutamate dehydrogenase (NADP) | L-Glutamate + H2O + NADP+ <-> 2-Oxoglutarate + H+ + NADPH + Ammonium | cytosol | 1.4.1.4 | WP_021068385.1 or WP_021069566.1 or WP_021072237.1 | -
Glutamate synthase (NADPH) | 2-Oxoglutarate + L-Glutamine + H+ + NADPH -> 2 L-Glutamate + NADP+ | cytosol | 1.4.1.13 | WP_021068750.1 and WP_021068751.1 | -